Organism: Humulus lupulus
Source: HopCyc enzyme list, placed on PMN pathways by enzyme name (computationally predicted pathway/genome database)

Reactions in order:
1. acetyl-CoA + a [carboxyl-carrier protein dimer]-N6-carboxybiotinyl-L-lysine => malonyl-CoA + a [biotin carboxyl-carrier-protein dimer]-N6-biotinyl-L-lysine (EC 2.1.3.15)
   no enzyme is linked to this step in the database
2. malonyl-CoA + a soluble [acyl-carrier protein] => coenzyme A + a malonyl-[acp] (EC 2.3.1.39)
   enzyme: [acyl-carrier-protein] S-malonyltransferase, encoded by 008689F.G1
3. acetyl-CoA + a malonyl-[acp] + H+ => an acetoacetyl-[acp] + coenzyme A + CO2 (EC 2.3.1.180)
   enzyme: beta-ketoacyl-ACP synthase, encoded by 000254F.G32

Genes (2): 008689F.G1, 000254F.G32

This is the pathway fatty acid biosynthesis initiation I

Identifier: PWY-4381
Synonyms: de novo fatty acid biosynthesis, initial reactions; fatty acid biosynthesis initiation (bacteria and plants)
Pathway class: Fatty Acid Biosynthesis Initiation
Part of: superpathway of fatty acid biosynthesis II (plant)
Linked pathways: an acetoacetyl-[acp] -> palmitate biosynthesis II (bacteria and plants) -> fatty acid elongation -- saturated; acetyl-CoA -> pyruvate decarboxylation to acetyl CoA
Evidence in the reference record: experimental

Summary (from the reference record of this pathway):
Plant fatty acids are synthesized mainly in leaf mesophyll cells, seeds, and oil-accumulating fruits. The process occurs mainly in plastids, although mitochondria are also capable of synthesizing fatty acids [PMID 14660674]. The initial condensation of an acetyl group and a malonyl group to give rise to acetoacetyl-ACP is carried out by the condensing enzyme β-ketoacyl-[acp] synthase III. This plant enzyme specifically uses a malonyl-[acp] and acetyl-CoA. There is no evidence for the existence of a other enzymes capable of using acetyl-ACP, as seen in bacteria (see superpathway of fatty acid biosynthesis initiation) [PMID 12624762]. acetyl-CoA carboxylase complex is the controlling point for the flux of carbon into lipids. It is a biotin-containing multi-enzyme complex with two activities, biotin carboxylase and carboxyl transferase, catalyzing two half reactions condensing HCO3- with acetyl-CoA to yield malonyl-CoA: 1) a [biotin carboxyl-carrier-protein dimer]-N6-biotinyl-L-lysine + hydrogen carbonate + ATP => phosphate + a [carboxyl-carrier protein dimer]-N6-carboxybiotinyl-L-lysine + ADP + H+ (biotin carboxylase) 2) acetyl-CoA + a [carboxyl-carrier protein dimer]-N6-carboxybiotinyl-L-lysine => malonyl-CoA + a [biotin carboxyl-carrier-protein dimer]-N6-biotinyl-L-lysine (carboxyl transferase) Plants generally have two isoforms of acetyl-CoA carboxylase, the heteromeric form and the homomeric form. The heteromeric form (seen here) is plastid-localized and is involved in fatty acid biosynthesis. The homomeric form is cytosolic and is involved in very-long-chain fatty acid biosynthesis and synthesis of flavonoids.
